A KEGG organism pathway
Organism: Ixodes scapularis (black-legged tick) (Eukaryotes > Animals > other Arthropods > Chelicerates)
Derived from the reference map by orthology, which does not show that the pathway is active here.

Reactions
  Ammonia => L-Glutamine. ATP + L-Glutamate + Ammonia <=> ADP + Orthophosphate + L-Glutamine (R00253, EC 6.3.1.2). Catalysed by glutamine synthetase: 8051141.
  L-Glutamate <=> Ammonia. L-Glutamate + NAD+ + H2O <=> 2-Oxoglutarate + Ammonia + NADH + H+ (R00243, EC 1.4.1.3). Catalysed by glutamate dehydrogenase (NAD(P)+): Gdh (8024453).
  L-Glutamate <=> Ammonia. L-Glutamate + NADP+ + H2O <=> 2-Oxoglutarate + Ammonia + NADPH + H+ (R00248, EC 1.4.1.3). Catalysed by glutamate dehydrogenase (NAD(P)+): Gdh.
  L-Glutamine => L-Glutamate. 2 L-Glutamate + NAD+ <=> L-Glutamine + 2-Oxoglutarate + NADH + H+ (R00093, EC 1.4.1.14). Catalysed by glutamate synthase (NADH): 120849612.

This pathway is Nitrogen metabolism - Ixodes scapularis (black-legged tick).
KEGG pathway isc00910
Class: Metabolism > Energy metabolism
